Protein translocation > endoplasmic reticulum > GET post-translational insertion system > component GET3
Cenchrus purpureus, MapMan bin assignment (PLAZA 5.0)

Identifier: 23.3.2.1
Parent bin: Protein translocation > endoplasmic reticulum > GET post-translational insertion system

Genes assigned to this bin (2):
- GWHGAORA007510
- GWHGAORA048298
